Cysteine Metabolism in Sphingomonas phyllosphaerae FA2
Subsystem of EMBL GEMs Sphingomonas phyllosphaerae FA2, a genome-scale metabolic model of Sphingomonas phyllosphaerae FA2. It holds 13 reactions and 24 genes.
The model file names no subsystems; reactions are grouped by the subsystem or pathway that their identifiers have in BiGG, VMH, KEGG or MetaCyc, so a group may be only a fragment of its pathway.

- Cys-Gly + H2O -> L-Cysteine + Glycine in the cytosol. Alanyl aminopeptidase (cys-gly) (EC 3.4.13.18), encoded by WP_028965225.1 or WP_028965498.1 or WP_028965654.1 or WP_028965948.1 or WP_028967640.1.
- O-Acetyl-L-serine + Reduced thioredoxin + Thiosulfate <-> Acetate + L-Cysteine + H+ + Sulfite + Oxidized thioredoxin in the cytosol. Cysteine synthase  Thiosulfate (EC 2.5.1.47, 2.5.1.49, 4.2.99.8), encoded by WP_028965809.1.
- L-Cysteine + H2O -> Hydrogen sulfide + Ammonium + Pyruvate in the cytosol. Cysteine Desulfhydrase (EC 4.4.1.8), encoded by WP_028966081.1 or WP_028967685.1.
- O-Acetyl-L-serine + Hydrogen sulfide -> Acetate + L-Cysteine + H+ in the cytosol. Cysteine synthase (EC 2.5.1.65), encoded by WP_028965809.1 or WP_028966909.1 or WP_028967702.1.
- L-Cysteine -> L-Alanine + Sulfur in the cytosol. Cysteine desulfurase, encoded by WP_028965654.1.
- O-Acetyl-L-serine + Hydrogen sulfide -> Acetate + L-Cysteine in the cytosol. Cysteine synthase (EC 2.5.1.47, 2.5.1.65), encoded by WP_028965809.1.
- ATP + GTP + H2O + Sulfate -> Adenosine 5'-phosphosulfate + GDP + Phosphate + Diphosphate in the cytosol. Sulfate adenyltransferase (EC 2.7.7.4), encoded by WP_028966622.1 or (WP_028966137.1 and WP_037488570.1) or (WP_028967104.1 and WP_037488570.1).
- Adenosine 5'-phosphosulfate + ATP -> ADP + H+ + 3'-Phosphoadenylyl sulfate in the cytosol. Adenylyl-sulfate kinase (EC 2.7.1.25), encoded by WP_081668390.1.
- 3'-Phosphoadenylyl sulfate + Reduced thioredoxin -> 2 H+ + Adenosine 3',5'-bisphosphate + Sulfite + Oxidized thioredoxin in the cytosol. Phosphoadenylyl-sulfate reductase (thioredoxin) (EC 1.8.4.8), encoded by WP_028965423.1 or WP_028966059.1.
- H2O + Adenosine 3',5'-bisphosphate -> AMP + Phosphate in the cytosol. 3',5'-bisphosphate nucleotidase (EC 3.1.3.7), encoded by WP_081668655.1.
- Glutaredoxin (reduced) + 3'-Phosphoadenylyl sulfate -> Glutaredoxin (oxidized) + 2 H+ + Adenosine 3',5'-bisphosphate + Sulfite in the cytosol. Phosphoadenylyl-sulfate reductase (glutaredoxin) (EC 1.8.4.8), encoded by WP_028965298.1 or WP_028966881.1.
- Acetyl-CoA + L-Serine <-> O-Acetyl-L-serine + CoA in the cytosol. Serine O-acetyltransferase (EC 2.3.1.30), encoded by WP_028965626.1 or WP_051273057.1 or WP_051273314.1.
- O-Acetyl-L-serine + Thiosulfate -> Acetate + S-Sulfo-L-cysteine in the cytosol. O-acetyl-L-serine sulfhydrylase (EC 2.5.1.47), encoded by WP_028965809.1 or WP_028967506.1.